Pathway: Nicotinate and nicotinamide metabolism - Ornithinimicrobium cryptoxanthini
KEGG pathway ocp00760
Organism: Ornithinimicrobium cryptoxanthini (Prokaryotes > Bacteria > Actinomycetota > Ornithinimicrobium)
The steps and any description are KEGG's general ones. This genome's genes are matched to them by orthology.
Class: Metabolism > Metabolism of cofactors and vitamins

Reactions:
  Maleic acid <=> Fumarate (R01087, EC 5.2.1.1). Catalysed by maleate isomerase: NF557_06675.
  Nicotinate D-ribonucleotide <=> Deamino-NAD+. ATP + Nicotinate D-ribonucleotide <=> Diphosphate + Deamino-NAD+ (R03005, EC 2.7.7.18). Catalysed by nicotinate-nucleotide adenylyltransferase: nadD (NF557_10810).
  Deamino-NAD+ => NAD+. ATP + Deamino-NAD+ + Ammonia <=> AMP + Diphosphate + NAD+ (R00189, EC 6.3.1.5). Catalysed by NAD+ synthase: nadE (NF557_00365).
  Succinate semialdehyde => Succinate. Succinate semialdehyde + NAD+ + H2O <=> Succinate + NADH + H+ (R00713, EC 1.2.1.16). Catalysed by succinate-semialdehyde dehydrogenase / glutarate-semialdehyde dehydrogenase: NF557_06645.
  Succinate semialdehyde => Succinate. Succinate semialdehyde + NADP+ + H2O <=> Succinate + NADPH + H+ (R00714, EC 1.2.1.16, 1.2.1.79). Catalysed by succinate-semialdehyde dehydrogenase / glutarate-semialdehyde dehydrogenase: NF557_06645.
  Nicotinate D-ribonucleotide <=> Nicotinate. Nicotinate D-ribonucleotide + Diphosphate + ADP + Orthophosphate <=> Nicotinate + 5-Phospho-alpha-D-ribose 1-diphosphate + ATP + H2O + H+ (R01724, EC 6.3.4.21). Catalysed by nicotinate phosphoribosyltransferase: NF557_11415.
  Nicotinate D-ribonucleotide => Nicotinate D-ribonucleoside. Nicotinate D-ribonucleotide + H2O <=> Nicotinate D-ribonucleoside + Orthophosphate (R03346, EC 3.1.3.5). Catalysed by 5'-nucleotidase: NF557_00300; 5'-nucleotidase: NF557_15795; 5'/3'-nucleotidase: NF557_11330.
  Nicotinate D-ribonucleoside <=> Nicotinate. Nicotinate D-ribonucleoside + Orthophosphate <=> Nicotinate + alpha-D-Ribose 1-phosphate + H+ (R02295, EC 2.4.2.1). Catalysed by purine-nucleoside phosphorylase: NF557_04790; purine-nucleoside phosphorylase: deoD (NF557_00745).
  Deamino-NAD+ => Nicotinate D-ribonucleotide. Deamino-NAD+ + H2O <=> AMP + Nicotinate D-ribonucleotide (R03004, EC 3.6.1.22). Catalysed by NAD+ diphosphatase: nudC (NF557_04245).
  Nicotinamide => Nicotinate. Nicotinamide + H2O <=> Nicotinate + Ammonia (R01268, EC 3.5.1.19). Catalysed by nicotinamidase/pyrazinamidase: NF557_11420.
  NAD+ => Nicotinamide D-ribonucleotide. NAD+ + H2O <=> AMP + Nicotinamide D-ribonucleotide (R00103, EC 3.6.1.22). Catalysed by NAD+ diphosphatase: nudC.
  Nicotinamide D-ribonucleotide <=> NAD+. ATP + Nicotinamide D-ribonucleotide <=> Diphosphate + NAD+ (R00137, EC 2.7.7.18). Catalysed by nicotinate-nucleotide adenylyltransferase: nadD.
  NAD+ => NADP+. ATP + NAD+ <=> ADP + NADP+ (R00104, EC 2.7.1.23). Catalysed by NAD+ kinase: NF557_10115.
  NAD+ <=> NADP+. NADPH + NAD+ + H+ <=> NADP+ + NADH + H+ (R13176, EC 7.1.1.1). Catalysed by proton-translocating NAD(P)+ transhydrogenase subunit alpha: NF557_07620; proton-translocating NAD(P)+ transhydrogenase subunit beta: pntB (NF557_07625).
  Nicotinamide D-ribonucleotide => Nicotinate D-ribonucleotide. Nicotinamide D-ribonucleotide + H2O <=> Nicotinate D-ribonucleotide + Ammonia (R02322, EC 3.5.1.42). Catalysed by nicotinamide-nucleotide amidase: NF557_12250.
  Nicotinamide D-ribonucleotide => Nicotinamide-beta-riboside. Nicotinamide D-ribonucleotide + H2O <=> Nicotinamide-beta-riboside + Orthophosphate (R02323, EC 3.1.3.5). Catalysed by 5'-nucleotidase: NF557_00300; 5'-nucleotidase: NF557_15795; 5'/3'-nucleotidase: NF557_11330.
  Nicotinamide-beta-riboside <=> Nicotinamide. Nicotinamide-beta-riboside + Orthophosphate <=> Nicotinamide + alpha-D-Ribose 1-phosphate (R02294, EC 2.4.2.1). Catalysed by purine-nucleoside phosphorylase: NF557_04790; purine-nucleoside phosphorylase: deoD.
